Organism: Brachypodium distachyon
Source: MapMan bin assignment (PLAZA 5.0)

Genes assigned to this bin (3):
- LOC100830788 (probable inactive receptor kinase At1g27190)
- LOC100833264 (probably inactive leucine-rich repeat receptor-like protein kinase At5g48380)
- LOC100842690 (probably inactive leucine-rich repeat receptor-like protein kinase At5g48380)

MapMan bin: Protein modification > phosphorylation > TKL protein kinase superfamily > LRR-X protein kinase families > protein kinase (LRR-Xa)
Identifier: 18.4.1.10.1
Parent bin: Protein modification > phosphorylation > TKL protein kinase superfamily > LRR-X protein kinase families
